A KEGG organism pathway
Organism: Debaryomyces hansenii (Eukaryotes > Fungi > Ascomycetes > Pichiomycetes)
Genes are placed on KEGG's reference pathway by orthology. The organism may not use every step.

Reactions:
- GM2 => GM3. GM2 + H2O <=> GM3 + N-Acetyl-D-galactosamine (R06004, EC 3.2.1.52). Catalysed by hexosaminidase: DEHA2F18920g.

Other genes on the map:
- DEHA2C09130g: DEHA2C09130p [K03372; EC 2.3.1.-]

Name of this pathway: Glycosphingolipid biosynthesis - ganglio series - Debaryomyces hansenii
KEGG pathway dha00604
Class: Metabolism > Glycan biosynthesis and metabolism
